Organism: Cricetibacter osteomyelitidis. Proteins placed by automatic annotation (unreviewed entries).

Member: thymidylate synthase (EC 2.1.1.45). Genes: thyA (EDC44_10612, A0A4V2T243)
  dUMP + (6R)-5,10-methylene-5,6,7,8-tetrahydrofolate = 7,8-dihydrofolate + dTMP [RHEA:12104]

Pathway: dTTP biosynthesis (pyrimidine metabolism) in Cricetibacter osteomyelitidis.
